PlantSEED subsystem: Proline metabolism

Organism: Erythranthe guttata. PlantSEED functional roles with their genes and reactions; genes were assigned by protein similarity to curated Arabidopsis enzymes.

Arginase (EC 3.5.3.1)
  genes: Migut.B01616.1
  H2O + L-Arginine => Ornithine + Urea
Ornithine aminotransferase (EC 2.6.1.13)
  genes: Migut.M00893.1
  2-Oxoglutarate + Ornithine <=> L-Glutamate + L-Glutamate5-semialdehyde
Glutamate 5-kinase (EC 2.7.2.11)
  genes: Migut.F00741.1, Migut.F01286.1, Migut.L01967.1
  ATP + NADPH + L-Glutamate + H+ <=> NADP + ADP + Phosphate + L-Glutamate5-semialdehyde
Pyrroline-5-carboxylate reductase (EC 1.5.1.2)
  genes: Migut.K00123.1
  NADPH + 2 H+ + 1-Pyrroline-5-carboxylate => NADP + L-Proline

Class: Amino acids

MetaCyc pathways covered: L-arginine degradation VI (arginase 2 pathway); L-proline biosynthesis I; L-proline biosynthesis III